One subsystem of Hypericibacter-adhaerens (paromita98/RECONSTRUCTION-OF-GENOME-SCALE-METABOLIC-MODEL), a genome-scale metabolic model of Hypericibacter adhaerens: 30 reactions and 12 genes.

reaction | equation | compartment | EC | gene rule | PMID
Acetyl-CoA:acetyl-CoA C-acetyltransferase | 2 Acetyl-CoA ⇌ CoA + Acetoacetyl-CoA | cytosol | 2.3.1.9 | NZ_CP042582_1_2041346_2042512 or NZ_CP042582_1_4502421_4503593 or NZ_CP042582_1_4973079_4971922 or NZ_CP042582_1_5308661_5309782 or NZ_CP042582_1_709560_708397 | -
(S)-3-Hydroxybutanoyl-CoA:NAD+ oxidoreductase | NAD + (S)-3-Hydroxybutyryl-CoA ⇌ H+ + NADH + Acetoacetyl-CoA | cytosol | 1.1.1.35 | NZ_CP042582_1_2038860_2039690 or NZ_CP042582_1_4930486_4931340 | -
(R)-3-Hydroxybutanoyl-CoA:NADP+ oxidoreductase | H+ + NADPH + Acetoacetyl-CoA → NADP + (R)-3-Hydroxybutanoyl-CoA | cytosol | 1.1.1.36 | NZ_CP042582_1_4971779_4971060 or NZ_CP042582_1_889188_889964 | -
(S)-3-Hydroxybutanoyl-CoA:NADP+ oxidoreductase | 2 H+ + NADPH + Acetoacetyl-CoA → NADP + 3-Hydroxybutanoyl-CoA | cytosol | 1.1.1.36 | NZ_CP042582_1_4930486_4931340 or NZ_CP042582_1_4971779_4971060 or NZ_CP042582_1_889188_889964 | -
3_Hydroxybutyryl_CoA_reductase | NAD + M_3_Hydroxybutyryl_CoA ⇌ 2 H+ + NADH + Acetoacetyl-CoA | cytosol | 1.1.1.36 | NZ_CP042582_1_4971779_4971060 or NZ_CP042582_1_889188_889964 | -
butanoyl-CoA:acetyl-CoA C-butanoyltransferase | Acetyl-CoA + Butyryl-CoA ⇌ CoA + 3-Oxohexanoyl-CoA | cytosol | 2.3.1.9, 2.3.1.16 | NZ_CP042582_1_4502391_4503671 or NZ_CP042582_1_4973085_4971922 | -
(S)-Hydroxyhexanoyl-CoA:NAD+ oxidoreductase | NAD + (S)-Hydroxyhexanoyl-CoA ⇌ H+ + NADH + 3-Oxohexanoyl-CoA | cytosol | 1.1.1.35 | NZ_CP042582_1_2038860_2039690 or NZ_CP042582_1_4930486_4931340 | -
(3R)-3-Hydroxyacyl-CoA:NADP+ oxidoreductase | H+ + NADPH + 3-Oxohexanoyl-CoA ⇌ NADP + (R)-Hydroxyhexanoyl-CoA | cytosol | 1.1.1.36 | NZ_CP042582_1_4971779_4971060 or NZ_CP042582_1_889188_889964 | -
(S)-3-Hydroxyhexadecanoyl-CoA:NAD+ oxidoreductase | NAD + (S)-3-Hydroxyhexadecanoyl-CoA ⇌ H+ + NADH + 3-Oxopalmitoyl-CoA | cytosol | 1.1.1.35 | NZ_CP042582_1_2038860_2039690 or NZ_CP042582_1_4930486_4931340 | -
(S)-3-Hydroxydodecanoyl-CoA:NAD+ oxidoreductase | NAD + (S)-3-Hydroxydodecanoyl-CoA ⇌ H+ + NADH + 3-Oxododecanoyl-CoA | cytosol | 1.1.1.35 | NZ_CP042582_1_2038860_2039690 or NZ_CP042582_1_4930486_4931340 | -
(R)-Hydroxyacyl-CoA:NADP oxidoreductase | H+ + NADPH + 3-Oxododecanoyl-CoA ⇌ NADP + (R)-3-Hydroxydodecanoyl-CoA | cytosol | 1.1.1.36 | NZ_CP042582_1_4971779_4971060 or NZ_CP042582_1_889188_889964 | -
(S)-Hydroxydecanoyl-CoA:NAD+ oxidoreductase | NAD + (S)-Hydroxydecanoyl-CoA ⇌ H+ + NADH + 3-Oxodecanoyl-CoA | cytosol | 1.1.1.35 | NZ_CP042582_1_2038860_2039690 or NZ_CP042582_1_4930486_4931340 | -
(3R)-3-Hydroxyacyl-CoA:NADP+ oxidoreductase | H+ + NADPH + 3-Oxodecanoyl-CoA ⇌ NADP + (R)-Hydroxydecanoyl-CoA | cytosol | 1.1.1.36 | NZ_CP042582_1_4971779_4971060 or NZ_CP042582_1_889188_889964 | -
(S)-Hydroxyoctanoyl-CoA:NAD+ oxidoreductase | NAD + (S)-Hydroxyoctanoyl-CoA ⇌ H+ + NADH + 3-Oxooctanoyl-CoA | cytosol | 1.1.1.35 | NZ_CP042582_1_2038860_2039690 or NZ_CP042582_1_4930486_4931340 | -
(3R)-3-Hydroxyacyl-CoA:NADP+ oxidoreductase | H+ + NADPH + 3-Oxooctanoyl-CoA ⇌ NADP + (R)-Hydroxyoctanoyl-CoA | cytosol | 1.1.1.36 | NZ_CP042582_1_4971779_4971060 or NZ_CP042582_1_889188_889964 | -
3alpha,7alpha,24-trihydroxy-5beta-cholestanoyl-CoA:NAD+ oxidoreductase | NAD + 3alpha,7alpha,24-Trihydroxy-5beta-cholestanoyl-CoA ⇌ H+ + NADH + 3alpha,7alpha-Dihydroxy-5beta-24-oxocholestanoyl-CoA | cytosol | 1.1.1.35 | NZ_CP042582_1_2038860_2039690 or NZ_CP042582_1_4930486_4931340 | -
3alpha,7alpha,12alpha,24-tetrahydroxy-5beta-cholestanoyl-CoA:NAD+ oxidoreductase | NAD + 3alpha,7alpha,12alpha,24-Tetrahydroxy-5beta-cholestanoyl-CoA ⇌ H+ + NADH + 3alpha,7alpha,12alpha-Trihydroxy-5beta-24-oxocholestanoyl-CoA | cytosol | 1.1.1.35 | NZ_CP042582_1_2038860_2039690 or NZ_CP042582_1_4930486_4931340 | -
3alpha,7alpha,12alpha,24-tetrahydroxy-5beta-cholestanoyl-CoA:NAD+ oxidoreductase | NAD + (24R,25R)-3alpha,7alpha,12alpha,24-Tetrahydroxy-5beta-cholestan-26- oyl-CoA ⇌ H+ + NADH + 3alpha,7alpha,12alpha-Trihydroxy-5beta-24-oxocholestanoyl-CoA | cytosol | 1.1.1.35 | NZ_CP042582_1_2038860_2039690 or NZ_CP042582_1_4930486_4931340 | -
(3S)-3-Hydroxyacyl-CoA:NAD+ oxidoreductase | NAD + (Hydroxymethylphenyl)succinyl-CoA ⇌ H+ + NADH + Benzoylsuccinyl-CoA | cytosol | 1.1.1.35 | NZ_CP042582_1_2038860_2039690 or NZ_CP042582_1_4930486_4931340 | -
(S)-3-hydroxyacyl-CoA:NAD+ oxidoreductase | H+ + NADH + 3-Oxoadipyl-CoA → NAD + (3S)-3-Hydroxyadipyl-CoA | cytosol | 1.1.1.35 | NZ_CP042582_1_2038860_2039690 or NZ_CP042582_1_4930486_4931340 | -
(3S)-3-Hydroxyacyl-CoA:NAD+ oxidoreductase | NAD + (S)-3-Hydroxyacyl-CoA ⇌ H+ + NADH + 3-Oxoacyl-CoA | cytosol | 1.1.1.35 | NZ_CP042582_1_2038860_2039690 or NZ_CP042582_1_4930486_4931340 | -
(3R)-3-Hydroxyacyl-CoA:NADP+ oxidoreductase | NADP + (R)-3-Hydroxyacyl-CoA ⇌ H+ + NADPH + 3-Oxoacyl-CoA | cytosol | 1.1.1.36 | NZ_CP042582_1_4971779_4971060 or NZ_CP042582_1_889188_889964 | -
(S)-3-Hydroxytetradecanoyl-CoA:NAD+ oxidoreductase | H+ + NADH + 3-Oxotetradecanoyl-CoA → NAD + (S)-3-Hydroxytetradecanoyl-CoA | cytosol | 1.1.1.35 | NZ_CP042582_1_2038860_2039690 or NZ_CP042582_1_4930486_4931340 | -
rxn07680 | NAD + 3-Hydroxy-OPC8-CoA ⇌ H+ + NADH + 3-Oxo-OPC8-CoA | cytosol | 1.1.1.35 | NZ_CP042582_1_2038860_2039690 or NZ_CP042582_1_4930486_4931340 | -
rxn07684 | NAD + 3-Hydroxy-OPC6-CoA ⇌ H+ + NADH + 3-Oxo-OPC6-CoA | cytosol | 1.1.1.35 | NZ_CP042582_1_2038860_2039690 or NZ_CP042582_1_4930486_4931340 | -
rxn07688 | NAD + 3-Hydroxy-OPC4-CoA ⇌ H+ + NADH + 3-Oxo-OPC4-CoA | cytosol | 1.1.1.35 | NZ_CP042582_1_2038860_2039690 or NZ_CP042582_1_4930486_4931340 | -
3-hydroxy-5-methylhex-4-enoyl-CoA:NAD+ oxidoreductase | NAD + 3-Hydroxy-5-methylhex-4-enoyl-CoA ⇌ H+ + NADH + 5-Methyl-3-oxo-4-hexenoyl-CoA | cytosol | 1.1.1.35 | NZ_CP042582_1_2038860_2039690 or NZ_CP042582_1_4930486_4931340 | -
3-hydroxyacyl-CoA dehydrogenase (3-oxooctadecanoyl-CoA) | NAD + (S)-3-Hydroxyoctadecanoyl-CoA → H+ + NADH + 3-Oxostearoyl-CoA | cytosol | 1.1.1.35 | NZ_CP042582_1_2038860_2039690 or NZ_CP042582_1_4930486_4931340 | -
(3R)-3-Hydroxyacyl-CoA:NADP+ oxidoreductase | H+ + NADPH + 3-Oxotetradecanoyl-CoA ⇌ NADP + (R)-3-hydroxytetradecanoyl-coa | cytosol | 1.1.1.36 | NZ_CP042582_1_4971779_4971060 or NZ_CP042582_1_889188_889964 | -
3-Hydroxy-2-methylpropanoate:NAD+ oxidoreductase | NAD + (2R)-3-hydroxy-2-methylpropanoate ⇌ H+ + NADH + (2S)-2-methyl-3-oxopropanoate | cytosol | 1.1.1.35 | NZ_CP042582_1_2038860_2039690 or NZ_CP042582_1_3379405_3378527 or NZ_CP042582_1_4930486_4931340 | -

Subsystem: (R)- and (S)-3-hydroxybutanoate biosynthesis (engineered)